Pathway: Retinol metabolism - Taurulus bubalis (long-spined sea-scorpion)
KEGG pathway tbu00830
Organism: Taurulus bubalis (long-spined sea-scorpion)
Genes are placed on KEGG's reference pathway by orthology. The organism may not use every step.
Only part of this genome's gene assignments is listed here.
Class: Metabolism > Metabolism of cofactors and vitamins

## Reactions
* beta-Carotene => Retinal. beta-Carotene + Oxygen <=> 2 Retinal (R00032, EC 1.13.11.63). Catalysed by beta-carotene 15,15'-dioxygenase: bco1l (306752942).
* Retinal => Retinoate. Retinal + NAD+ + H2O <=> Retinoate + NADH + H+ (R02123, EC 1.2.1.36). Catalysed by retinal dehydrogenase: aldh1a2 (306735241), aldh1a3 (306735571), LOC306740670 (306740670).
* Retinoate => all-trans-18-Hydroxyretinoic acid. Retinoate + [Reduced NADPH---hemoprotein reductase] + Oxygen <=> all-trans-18-Hydroxyretinoic acid + [Oxidized NADPH---hemoprotein reductase] + H2O (R08390, EC 1.14.14.1, 1.14.14.-). Catalysed by cytochrome P450 family 3 subfamily A: LOC306738140 (306738140), LOC306738234 (306738234); cytochrome P450 family 26 subfamily B: cyp26b1 (306734566); cytochrome P450 family 26 subfamily C: cyp26c1 (306746664).
* Retinoate => all-trans-5,6-Epoxyretinoic acid. Retinoate + NADPH + H+ + Oxygen <=> all-trans-5,6-Epoxyretinoic acid + NADP+ + H2O (R08391, EC 1.14.14.1). Catalysed by cytochrome P450 family 3 subfamily A: LOC306738140, LOC306738234.
* Retinoate => all-trans-4-Hydroxyretinoic acid. Retinoate + [Reduced NADPH---hemoprotein reductase] + Oxygen <=> all-trans-4-Hydroxyretinoic acid + [Oxidized NADPH---hemoprotein reductase] + H2O (R08392, EC 1.14.14.1, 1.14.14.-). Catalysed by cytochrome P450 family 3 subfamily A: LOC306738140, LOC306738234; cytochrome P450 family 26 subfamily B: cyp26b1; cytochrome P450 family 26 subfamily C: cyp26c1.
* 9-cis-Retinal => 9-cis-Retinoic acid. 9-cis-Retinal + NAD+ + H2O <=> 9-cis-Retinoic acid + NADH + H+ (R08385, EC 1.2.1.36). Catalysed by retinal dehydrogenase: aldh1a2, aldh1a3, LOC306740670.
* Retinyl ester => 11-cis-Retinol. Retinyl ester + H2O <=> 11-cis-Retinol + Fatty acid (R08388, EC 3.1.1.64). Catalysed by retinoid isomerohydrolase / lutein isomerase: rpe65a (306733960), LOC306739486 (306739486).
